Organism: Secale cereale
Source: MapMan bin assignment (PLAZA 5.0)

Nucleoporin (3):
GWHGASIY000708, GWHGASIY014650, GWHGASIY019489

Nucleoporin (2):
GWHGASIY016709, GWHGASIY016712

Nucleoporin (2):
GWHGASIY038712, GWHGASIY028448

Nucleoporin (1):
GWHGASIY008130

Nucleoporin (3):
GWHGASIY004411, GWHGASIY014334, GWHGASIY015814

MapMan bin: Protein translocation > nucleus > nucleocytoplasmic transport > nuclear pore complex (NPC) > central subcomplex
Identifier: 23.5.1.1.6
Parent bin: Protein translocation > nucleus > nucleocytoplasmic transport > nuclear pore complex (NPC)
Child terms with annotated genes: Protein translocation > nucleus > nucleocytoplasmic transport > nuclear pore complex (NPC) > central subcomplex > nucleoporin (NUP98) (3); Protein translocation > nucleus > nucleocytoplasmic transport > nuclear pore complex (NPC) > central subcomplex > nucleoporin (NUP62) (2); Protein translocation > nucleus > nucleocytoplasmic transport > nuclear pore complex (NPC) > central subcomplex > nucleoporin (NUP58) (2); Protein translocation > nucleus > nucleocytoplasmic transport > nuclear pore complex (NPC) > central subcomplex > nucleoporin (NUP54) (1); Protein translocation > nucleus > nucleocytoplasmic transport > nuclear pore complex (NPC) > central subcomplex > nucleoporin (NUP35) (3)
